Putrescine degradation in Lynx pardinus

Class: Amine and polyamine degradation. Proteins placed by automatic annotation (unreviewed entries).

Sub-pathway: N-acetylputrescine from putrescine
Step 1 of 1: diamine N-acetyltransferase (EC 2.3.1.57). Genes: LYPA_23C011981 (A0A485N028)
  an alkane-alpha,omega-diamine + acetyl-CoA = an N-acetylalkane-alpha,omega-diamine + CoA + H(+) [RHEA:11116]
  spermidine + acetyl-CoA = N(1)-acetylspermidine + CoA + H(+) [RHEA:28150]
  spermine + acetyl-CoA = N(1)-acetylspermine + CoA + H(+) [RHEA:33099]
